MapMan bin: Protein translocation > endoplasmic reticulum > co-translational insertion system > Sec61 subcomplex > subunit alpha
Species: Malus domestica
Database: MapMan bin assignment (PLAZA 5.0)
Identifier: 23.3.1.3.1
Parent bin: Protein translocation > endoplasmic reticulum > co-translational insertion system > Sec61 subcomplex

Genes assigned to this bin (2):
- MD11G1265500
- MD10G1274900
